Cofactor and Prosthetic Group Biosynthesis in Pseudomonas fuscovaginae LMG 2158
Subsystem of EMBL GEMs Pseudomonas fuscovaginae LMG 2158, a genome-scale metabolic model of Pseudomonas fuscovaginae LMG 2158. It holds 132 reactions and 146 genes.
The model file names no subsystems; reactions are grouped by the subsystem or pathway that their identifiers have in BiGG, VMH, KEGG or MetaCyc, so a group may be only a fragment of its pathway.

- 4-amino-4-deoxychorismate → 4-Aminobenzoate + H+ + Pyruvate in the cytosol. 4-aminobenzoate synthase (EC 4.1.3.38), encoded by pabC.
- Glyceraldehyde 3-phosphate + H+ + Pyruvate → CO2 + 1-deoxy-D-xylulose 5-phosphate in the cytosol. 1-deoxy-D-xylulose 5-phosphate synthase (EC 2.2.1.7), encoded by WP_010449374.1 or WP_081354539.1.
- 1-deoxy-D-xylulose 5-phosphate + H+ + NADPH → 2-C-methyl-D-erythritol 4-phosphate + NADP+ in the cytosol. 1-deoxy-D-xylulose reductoisomerase (EC 1.1.1.267), encoded by WP_019361576.1.
- 2-C-methyl-D-erythritol 4-phosphate + CTP + H+ → 4-(cytidine 5'-diphospho)-2-C-methyl-D-erythritol + Diphosphate in the cytosol. 2-C-methyl-D-erythritol 4-phosphate cytidylyltransferase (EC 2.7.7.60), encoded by WP_019361568.1.
- 4-(cytidine 5'-diphospho)-2-C-methyl-D-erythritol + ATP → 2-phospho-4-(cytidine 5'-diphospho)-2-C-methyl-D-erythritol + ADP + H+ in the cytosol. 4-(cytidine 5'-diphospho)-2-C-methyl-D-erythritol kinase (EC 2.7.1.148), encoded by WP_019361994.1.
- 2-phospho-4-(cytidine 5'-diphospho)-2-C-methyl-D-erythritol → 2-C-methyl-D-erythritol 2,4-cyclodiphosphate + CMP in the cytosol. 2-C-methyl-D-erythritol 2,4-cyclodiphosphate synthase (EC 4.6.1.12), encoded by ispF.
- 2-C-methyl-D-erythritol 2,4-cyclodiphosphate + NADH → 1-hydroxy-2-methyl-2-(E)-butenyl 4-diphosphate + H2O + NAD+ in the cytosol. 2C-methyl-D-erythritol 2,4 cyclodiphosphate dehydratase, encoded by BLU37_RS10970.
- H+ + 1-hydroxy-2-methyl-2-(E)-butenyl 4-diphosphate + NADH → Dimethylallyl diphosphate + H2O + NAD+ in the cytosol. 1-hydroxy-2-methyl-2-(E)-butenyl 4-diphosphate reductase (dmpp) (EC 1.17.1.2), encoded by WP_010449734.1.
- Dimethylallyl diphosphate + Isopentenyl diphosphate → Geranyl diphosphate + Diphosphate in the cytosol. Dimethylallyltranstransferase (EC 2.5.1.1), encoded by WP_010449375.1.
- Geranyl diphosphate + Isopentenyl diphosphate → Farnesyl diphosphate + Diphosphate in the cytosol. Geranyltranstransferase (EC 2.5.1.10), encoded by WP_010449375.1.
- Farnesyl diphosphate + H2O + Protoheme → Heme O + Diphosphate in the cytosol. Heme O synthase (EC 2.5.1.-), encoded by WP_010452666.1 or WP_019362632.1.
- Farnesyl diphosphate + 5 Isopentenyl diphosphate → All-trans-Octaprenyl diphosphate + 5 Diphosphate in the cytosol. Octaprenyl pyrophosphate synthase (EC 2.5.1.90), encoded by WP_010451788.1.
- 1,4-Dihydroxy-2-naphthoate + All-trans-Octaprenyl diphosphate → 2-Demethylmenaquinone 8 + CO2 + H+ + Diphosphate in the cytosol. 1,4-dihydroxy-2-naphthoate octaprenyltransferase, no gene assigned.
- 2-Demethylmenaquinone 8 + S-Adenosyl-L-methionine → S-Adenosyl-L-homocysteine + H+ + Menaquinone 8 in the cytosol. S-adenosylmethione:2-demethylmenaquinone methyltransferase, encoded by WP_010448953.1 or WP_010453602.1 or WP_019361998.1.
- 4-Hydroxybenzoate + All-trans-Octaprenyl diphosphate → 3-Octaprenyl-4-hydroxybenzoate + Diphosphate in the cytosol. Hydroxybenzoate octaprenyltransferase (EC 2.5.1.39), encoded by WP_081354283.1.
- 3-Octaprenyl-4-hydroxybenzoate + H+ → 2-Octaprenylphenol + CO2 in the cytosol. Octaprenyl-hydroxybenzoate decarboxylase (EC 4.1.1.98), encoded by ubiD.
- 2-Octaprenylphenol + 0.5 O2 → 2-Octaprenyl-6-hydroxyphenol in the cytosol. 2-Octaprenylphenol hydroxylase, encoded by WP_019360378.1.
- Farnesyl diphosphate + 8 Isopentenyl diphosphate → 8 Diphosphate + Undecaprenyl diphosphate in the cytosol. Undecaprenyl diphosphate synthase (EC 2.5.1, 2.5.1.31, 2.5.1.), encoded by uppS.
- Isopentenyl diphosphate ⇌ Dimethylallyl diphosphate in the cytosol. Isopentenyl-diphosphate D-isomerase (EC 5.3.3.2), encoded by WP_019362609.1 or WP_019362730.1.
- H+ + 1-hydroxy-2-methyl-2-(E)-butenyl 4-diphosphate + NADH → H2O + Isopentenyl diphosphate + NAD+ in the cytosol. 1-hydroxy-2-methyl-2-(E)-butenyl 4-diphosphate reductase (ipdp) (EC 1.17.1.2), encoded by WP_010449734.1 or WP_019361549.1.
- 1-deoxy-D-xylulose 5-phosphate + NAD+ + O-Phospho-4-hydroxy-L-threonine → CO2 + H+ + 2 H2O + NADH + Pyridoxine 5'-phosphate + Phosphate in the cytosol. Pyridoxine 5'-phosphate synthase, encoded by WP_010445458.1 or (pdxJ and WP_010444184.1).
- O2 + Pyridoxine 5'-phosphate → Hydrogen peroxide + Pyridoxal 5'-phosphate in the cytosol. Pyridoxine 5'-phosphate oxidase (EC 1.4.3.5), encoded by WP_010450523.1.
- D-Alanine + Pyridoxal 5'-phosphate → Pyridoxamine 5'-phosphate + Pyruvate in the cytosol. D-alanine transaminase, encoded by WP_019362646.1 or WP_081354503.1.
- H2O + O2 + Pyridoxamine 5'-phosphate → Hydrogen peroxide + Ammonium + Pyridoxal 5'-phosphate in the cytosol. Pyridoxamine 5'-phosphate oxidase (EC 1.4.3.5), no gene assigned.
- L-Alanine + Pyridoxal 5'-phosphate → Pyridoxamine 5'-phosphate + Pyruvate in the cytosol. Alanine transaminase, encoded by WP_019362646.1 or WP_081354503.1.
- H2O + Pyridoxal 5'-phosphate → Phosphate + Pyridoxal in the cytosol. Pyridoxal 5-phosphate phosphatase (EC 3.1.3.74), encoded by pdxY or WP_019361811.1.
- ATP + Pyridoxal → ADP + H+ + Pyridoxal 5'-phosphate in the cytosol. Pyridoxal kinase (EC 2.7.1.35), no gene assigned.
- H2O + Pyridoxine 5'-phosphate → Phosphate + Pyridoxine in the cytosol. Pyridoxine 5-phosphate phosphatase (EC 3.1.3.74), encoded by pdxY.
- ATP + L-Cysteine + 1-deoxy-D-xylulose 5-phosphate + L-Tyrosine → 4-Methyl-5-(2-phosphoethyl)-thiazole + L-Alanine + AMP + CO2 + H+ + H2O + Diphosphate + 4-Hydroxy-benzyl alcohol in the cytosol. Thiazole phosphate synthesis, encoded by WP_019361543.1 or WP_019363628.1.
- 2-Methyl-4-amino-5-hydroxymethylpyrimidine diphosphate + 4-Methyl-5-(2-phosphoethyl)-thiazole + H+ → Diphosphate + Thiamin monophosphate in the cytosol. Thiamine-phosphate diphosphorylase (EC 2.5.1.3), encoded by WP_019361381.1.
- ATP + Thiamin monophosphate → ADP + Thiamine diphosphate in the cytosol. Thiamine-phosphate kinase (EC 2.7.4.16), encoded by WP_019363628.1 or WP_026007364.1.
- H2O + Thiamine diphosphate → H+ + Phosphate + Thiamin monophosphate in the cytosol. Thiamin pyrophosphatase (EC 3.6.1.15), encoded by WP_019361796.1.
- 2 H2O + Thiamine diphosphate → H+ + 2 Phosphate + Thiamin in the cytosol. Acidphosphatase (EC 3.1.3.2), no gene assigned.
- 5-amino-1-(5-phospho-D-ribosyl)imidazole + H2O + NAD+ → 4-Amino-2-methyl-5-phosphomethylpyrimidine + 2 Formate + 3 H+ + NADH in the cytosol. 4-amino-2-methyl-5-phosphomethylpyrimidine synthetase, encoded by WP_019362852.1.
- 4-Amino-2-methyl-5-phosphomethylpyrimidine + ATP → 2-Methyl-4-amino-5-hydroxymethylpyrimidine diphosphate + ADP in the cytosol. Phosphomethylpyrimidine kinase (EC 2.7.4.7), encoded by WP_010445089.1 or WP_019361381.1.
- 2-Methyl-4-amino-5-hydroxymethylpyrimidine diphosphate + H2O → 4-Amino-2-methyl-5-phosphomethylpyrimidine + H+ + Phosphate in the cytosol. 2-Methyl-4-amino-5-hydroxymethylpyrimidine diphosphatase, encoded by WP_019361796.1.
- 5-Amino-6-(5'-phosphoribosylamino)uracil + H+ + NADPH → 5-Amino-6-(5'-phosphoribitylamino)uracil + NADP+ in the cytosol. 5-amino-6-(5-phosphoribosylamino)uracil reductase (EC 1.1.1.193), encoded by WP_019363625.1.
- 5-Amino-6-(5'-phosphoribitylamino)uracil + H2O → 4-(1-D-Ribitylamino)-5-aminouracil + Phosphate in the cytosol. Pyrimidine phosphatase (EC 3.1.3.-), encoded by WP_019361668.1.
- 4-(1-D-Ribitylamino)-5-aminouracil + 3,4-dihydroxy-2-butanone 4-phosphate → 6,7-Dimethyl-8-(1-D-ribityl)lumazine + 2 H2O + Phosphate in the cytosol. Riboflavin synthase (EC 2.5.1.78), encoded by ribH.
- 2 6,7-Dimethyl-8-(1-D-ribityl)lumazine → 4-(1-D-Ribitylamino)-5-aminouracil + Riboflavin in the cytosol. Riboflavin synthase (EC 2.5.1.9), encoded by WP_019362647.1 or BLU37_RS10830.
- H+ + NADH + Riboflavin → NAD+ + Reduced riboflavin in the cytosol. Flavin reductase (NAD) (EC 1.5.1.41), encoded by WP_019360268.1.
- ATP + Riboflavin → ADP + FMN + H+ in the cytosol. Riboflavin kinase (EC 2.7.1.26), encoded by BLU37_RS27695 or WP_019361551.1.
- ATP + FMN + H+ → FAD + Diphosphate in the cytosol. FMN adenylyltransferase (EC 2.7.7.2), encoded by WP_019361551.1.
- FMN + H+ + NADH → Reduced FMN + NAD+ in the cytosol. FMN reductase (EC 1.5.1.42), encoded by BLU37_RS17235 or WP_019360268.1 or WP_019360904.1 or WP_026007595.1.
- FMN + H+ + NADPH → Reduced FMN + NADP+ in the cytosol. FMN reductase (EC 1.5.1.39), encoded by BLU37_RS17235 or WP_019360268.1 or WP_026007595.1 or WP_026007690.1.
- L-Aspartate + O2 → H+ + Hydrogen peroxide + Iminoaspartate in the cytosol. L-aspartate oxidase (EC 1.4.3.16), encoded by nadB.
- Dihydroxyacetone phosphate + Iminoaspartate → 2 H2O + Phosphate + Quinolinate in the cytosol. Quinolinate synthase (EC 2.5.1.72), encoded by WP_019360800.1.
- 2 H+ + 5-Phospho-alpha-D-ribose 1-diphosphate + Quinolinate → CO2 + Nicotinate D-ribonucleotide + Diphosphate in the cytosol. Nicotinate-nucleotide diphosphorylase (carboxylating) (EC 2.4.2.19), encoded by WP_019363285.1.
- L-Cysteine + Dethiobiotin → L-Alanine + Biotin + 2 H+ in the cytosol. Biotin synthase (ala-L producing), encoded by WP_010450697.1.
- Dethiobiotin + 2 Sulfur ⇌ Biotin + Hydrogen sulfide in the cytosol. Biotin synthase (EC 2.8.1.6), no gene assigned.
- S-Adenosyl-L-methionine + Dethiobiotin + Sulfur → Biotin + 5'-Deoxyadenosine + H+ + L-Methionine in the cytosol. Biotin synthase (EC 2.8.1.6), encoded by WP_010450697.1.
- 5'-Deoxyadenosine + H2O → 5'-deoxyribose + Adenine in the cytosol. 5'-deoxyadenosine nuclosidase, no gene assigned.
- Chorismate → 4-Hydroxybenzoate + Pyruvate in the cytosol. Chorismate pyruvate lyase (EC 4.1.3.40), encoded by WP_010447799.1.
- GTP + H2O → Cyclic pyranopterin monophosphate + Diphosphate in the cytosol. Cyclic pyranopterin monophosphate synthase (EC 4.1.99.18), encoded by pqqE and moaC.
- Cyclic pyranopterin monophosphate + Cu2+ + 2 MoaD Protein with thiocarboxylate → 5 H+ + 2 MoaD Protein with carboxylate + Molybdopterin in the cytosol. Molybdopterin synthase, encoded by WP_019360172.1 and WP_019360173.1.
- ATP + H+ + MoaD Protein with carboxylate → MoaD Protein with bound AMP + Diphosphate in the cytosol. Molybdopterin synthase sulfurylase, encoded by WP_010445327.1.
- IscS with bound sulfur + MoaD Protein with bound AMP + NADH → AMP + IscS sulfur acceptor protein + MoaD Protein with thiocarboxylate + NAD+ in the cytosol. MoaD sulfuration (nadh, assumed), encoded by BLU37_RS01760 and WP_019360173.1.
- L-Cysteine + IscS sulfur acceptor protein → L-Alanine + IscS with bound sulfur in the cytosol. ISC Cysteine desulfuration, encoded by BLU37_RS01760 or WP_026007609.1.
- [2Fe-1S] desulfurated iron-sulfur cluster + IscS with bound sulfur + IscU scaffold protein → 4 H+ + IscS sulfur acceptor protein + IscU with bound [2Fe-2S] cluster in the cytosol. ISC [2Fe-2S] regeneration, encoded by BLU37_RS01760 and iscU.
- FADH2 + 2 Fe2+ + 2 IscS with bound sulfur + IscU with bound [2Fe-2S] cluster → FAD + 6 H+ + 2 IscS sulfur acceptor protein + IscU with two bound [2Fe-2S] clusters in the cytosol. ISC [2Fe-2S] Synthesis II, encoded by BLU37_RS01760 and iscU and WP_019360287.1.
- FADH2 + 2 H+ + IscU with two bound [2Fe-2S] clusters → FAD + IscU with bound [4Fe-4S] cluster in the cytosol. ISC [4Fe-4S] Reduction, encoded by iscU.
- 4 H+ + IscU with bound [4Fe-4S] cluster → [4Fe-4S] iron-sulfur cluster + IscU scaffold protein in the cytosol. ISC [4Fe-4S] Transfer, encoded by iscU and iscA.
- [4Fe-4S] iron-sulfur cluster + 2 S-Adenosyl-L-methionine + H+ + NAD+ + Octanoate (protein bound) → [2Fe-2S] iron-sulfur cluster + 2 5'-Deoxyadenosine + 2 Fe2+ + Lipoate (protein bound) + 2 L-Methionine + NADH in the cytosol. Lipoate synthase, encoded by lipA.
- [2Fe-2S] iron-sulfur cluster + S-Adenosyl-L-methionine + Dethiobiotin → [2Fe-1S] desulfurated iron-sulfur cluster + Biotin + 5'-Deoxyadenosine + H+ + L-Methionine in the cytosol. Biotin synthase, encoded by WP_010450697.1.
- Fe2+ + Protoporphyrin → 2 H+ + Protoheme in the cytosol. Ferrochelatase (EC 4.99.1.1), encoded by WP_019361980.1.
- Fe2+ + Sirohydrochlorin → 3 H+ + Siroheme in the cytosol. Sirohydrochlorin ferrochelatase (EC 4.99.1.4), encoded by WP_010444477.1.
- 4 H+ + IscU with bound [2Fe-2S] cluster → [2Fe-2S] iron-sulfur cluster + IscU scaffold protein in the cytosol. ISC [2Fe-2S] Transfer, encoded by iscU and iscA.
- ATP + H+ + Molybdopterin → Adenylated molybdopterin + Diphosphate in the cytosol. Molybdopterin adenylyltransferase (EC 2.7.7.75), encoded by WP_019361768.1.
- Molybdenum cofactor + Adenylated molybdopterin → AMP + Bis-molybdenum cofactor + Cu2+ in the cytosol. Bis-molybdenum cofactor synthase, encoded by WP_026007592.1.
- Bis-molybdenum cofactor + GTP + H+ → Bis-molybdopterin mono-guanine dinucleotide + Diphosphate in the cytosol. Bis-molybdopterin guanine dinucleotide synthase (single GDP), encoded by WP_019361767.1.
- Bis-molybdopterin mono-guanine dinucleotide + GTP + H+ → Bis-molybdopterin guanine dinucleotide + Diphosphate in the cytosol. Bis-molybdopterin guanine dinucleotide synthase, encoded by WP_019361767.1.
- 2 H+ + Molybdate + Adenylated molybdopterin → AMP + Cu2+ + H2O + Molybdenum cofactor in the cytosol. Molybdenum cofactor synthase, encoded by WP_026007592.1.
- D-Ribulose 5-phosphate → 3,4-dihydroxy-2-butanone 4-phosphate + Formate + H+ in the cytosol. 3,4-Dihydroxy-2-butanone-4-phosphate synthase (EC 4.1.99.12), encoded by ribBA or WP_019363627.1.
- ATP + Dihydropteroate + L-Glutamate → ADP + 7,8-Dihydrofolate + H+ + Phosphate in the cytosol. Dihydrofolate synthase (EC 6.3.2.17), encoded by WP_010445970.1.
- 7,8-Dihydrofolate + H+ + NADPH ⇌ NADP+ + 5,6,7,8-Tetrahydrofolate in the cytosol. Dihydrofolate reductase (EC 1.5.1.3), encoded by WP_019360216.1 or WP_026007570.1.
- D-Erythrose 4-phosphate + H2O + NAD+ ⇌ 4-Phospho-D-erythronate + 2 H+ + NADH in the cytosol. Erythrose 4-phosphate dehydrogenase (EC 1.2.1.72), encoded by WP_019363034.1.
- 4-Phospho-D-erythronate + NAD+ ⇌ H+ + NADH + 2-Oxo-3-hydroxy-4-phosphobutanoate in the cytosol. Erythronate 4-phosphate (4per) dehydrogenase (EC 1.1.1.290), encoded by WP_019362831.1.
- L-Glutamate + 2-Oxo-3-hydroxy-4-phosphobutanoate ⇌ 2-Oxoglutarate + O-Phospho-4-hydroxy-L-threonine in the cytosol. O-Phospho-4-hydroxy-L-threonine:2-oxoglutarate aminotransferase (EC 2.6.1.52), encoded by WP_010449745.1.
- H2O + O-Phospho-4-hydroxy-L-threonine → 4-Hydroxy-L-threonine + Phosphate in the cytosol. 4-Hydroxy-L-threonine synthase (EC 4.2.3.1), encoded by WP_019360929.1.
- 4-Hydroxy-L-threonine + ATP → ADP + H+ + O-Phospho-4-hydroxy-L-threonine in the cytosol. 4-Hydroxy-L-threonine kinase (EC 2.7.1), no gene assigned.
- FAD + H+ + NADH → FADH2 + NAD+ in the cytosol. FAD reductase (EC 1.5.1.45), encoded by WP_019360268.1.
- FADH2 + 2 Fe3+ → FAD + 2 Fe2+ + 2 H+ in the cytosol. Fe(III) reduction, encoded by WP_019360268.1.
- ATP + L-Cysteine + L-Glutamate → ADP + Gamma-L-Glutamyl-L-cysteine + H+ + Phosphate in the cytosol. Gamma-glutamylcysteine synthetase (EC 6.3.2.2), encoded by WP_019360248.1.
- ATP + Gamma-L-Glutamyl-L-cysteine + Glycine → ADP + Reduced glutathione + H+ + Phosphate in the cytosol. Glutathione synthetase (EC 6.3.2.3), encoded by gshB.
- Formaldehyde + Reduced glutathione ⇌ Hydroxymethylglutathione in the cytosol. Formaldehyde glutathione ligase (spontaneous) (EC 4.4.1.22), spontaneous (no gene).
- Hydroxymethylglutathione + NAD+ ⇌ S-Formylglutathione + H+ + NADH in the cytosol. Formaldehyde dehydrogenase (EC 1.1.1, 1.1.1.284), encoded by BLU37_RS01000.
- S-Formylglutathione + H2O → Formate + Reduced glutathione + H+ in the cytosol. S-Formylglutathione hydralase (EC 3.1.2.12), encoded by WP_019361566.1.
- Oxidized glutathione + H+ + NADPH ⇌ 2 Reduced glutathione + NADP+ in the cytosol. Glutathione oxidoreductase (EC 1.8.1.7), encoded by WP_019362391.1.
- Reduced glutathione + H2O → Cys-Gly + L-Glutamate in the periplasm. Glutathione hydralase (periplasmic) (EC 3.4.19, 3.4.19.13), encoded by WP_019361341.1.
- GTP + H2O → 2-Amino-4-hydroxy-6-(erythro-1,2,3-trihydroxypropyl)dihydropteridine triphosphate + Formate + H+ in the cytosol. GTP cyclohydrolase I (EC 3.5.4.16), encoded by folE or WP_019360217.1 or WP_026007672.1.
- 2-Amino-4-hydroxy-6-(erythro-1,2,3-trihydroxypropyl)dihydropteridine triphosphate + H2O → Dihydroneopterin monophosphate + H+ + Diphosphate in the cytosol. Dihydroneopterin triphosphate pyrophosphatase (EC 3.6.1.67), encoded by BLU37_RS09005 or WP_019361774.1 or WP_019362050.1 or WP_019362372.1 or WP_019362903.1 or WP_029530720.1.
- Dihydroneopterin monophosphate + H2O → Dihydroneopterin + Phosphate in the cytosol. Dihydroneopterin monophosphate dephosphorylase (EC 3.6.1.-), encoded by BLU37_RS09005 or WP_019361774.1 or WP_019362903.1 or WP_029530720.1.
- ATP + GTP → AMP + Guanosine 3'-diphosphate 5'-triphosphate + H+ in the cytosol. GTP diphosphokinase (EC 2.7.6.5), encoded by relA.
- Guanosine 3'-diphosphate 5'-triphosphate + H2O → H+ + Phosphate + Guanosine 3',5'-bis(diphosphate) in the cytosol. Guanosine-5'-triphosphate,3'-diphosphate diphosphatase (EC 3.6.1.40), encoded by WP_010443857.1.
- H2O + Guanosine 3',5'-bis(diphosphate) → GDP + Diphosphate in the cytosol. Guanosine-3',5'-bis(diphosphate) 3'-diphosphatase (EC 3.1.7.2), encoded by spoT.
- 4-Methyl-5-(2-hydroxyethyl)-thiazole + ATP → 4-Methyl-5-(2-phosphoethyl)-thiazole + ADP + H+ in the cytosol. Hydroxyethylthiazole kinase (EC 2.7.1.50), no gene assigned.
- 4-Amino-5-hydroxymethyl-2-methylpyrimidine + ATP → 4-Amino-2-methyl-5-phosphomethylpyrimidine + ADP + H+ in the cytosol. Hydroxymethylpyrimidine kinase (ATP) (EC 2.7.1.49), encoded by WP_010445089.1 or WP_019360221.1 or WP_019361381.1.
- Chorismate ⇌ Isochorismate in the cytosol. Isochorismate synthase (EC 5.4.4.2), no gene assigned.
- H2O + Isochorismate → 2,3-Dihydro-2,3-dihydroxybenzoate + Pyruvate in the cytosol. Isochorismatase (EC 3.3.2.1), encoded by WP_010449807.1.
- 2,3-Dihydro-2,3-dihydroxybenzoate + NAD+ ⇌ 2,3-Dihydroxybenzoate + H+ + NADH in the cytosol. 2,3-dihydro-2,3-dihydroxybenzoate dehydrogenase (EC 1.3.1.28), encoded by WP_010446387.1 or WP_010451295.1.
- 2,3-Dihydroxybenzoate + ATP + H+ → (2,3-Dihydroxybenzoyl)adenylate + Diphosphate in the cytosol. 2,3-dihydroxybenzoate adenylate synthase (EC 2.7.7.58), no gene assigned.
- 3 (2,3-Dihydroxybenzoyl)adenylate + 3 L-seryl-AMP → 6 AMP + Enterochelin + 6 H+ in the cytosol. Enterochelin synthase, encoded by WP_010447953.1.
- H+ + Octanoyl-ACP (n-C8:0ACP) → Acyl carrier protein + Octanoate (protein bound) in the cytosol. Lipoyl(octanoyl) transferase, encoded by lipB.
- 3-Methyl-2-oxobutanoate + H2O + 5,10-Methylenetetrahydrofolate → 2-Dehydropantoate + 5,6,7,8-Tetrahydrofolate in the cytosol. 3-methyl-2-oxobutanoate hydroxymethyltransferase (EC 2.1.2.11), encoded by panB.
- 2-Dehydropantoate + H+ + NADPH → NADP+ + (R)-Pantoate in the cytosol. 2-dehydropantoate 2-reductase (EC 1.1.1.169), encoded by WP_019360325.1 or WP_019362049.1 or WP_019362802.1.
- Beta-Alanine + ATP + (R)-Pantoate → AMP + H+ + (R)-Pantothenate + Diphosphate in the cytosol. Pantothenate synthase (EC 6.3.2.1), encoded by WP_019363607.1.
- ATP + (R)-Pantothenate → D-4'-Phosphopantothenate + ADP + H+ in the cytosol. Pantothenate kinase (EC 2.7.1.33), encoded by coaA.
- H2O + NAD+ → AMP + 2 H+ + NMN in the cytosol. NAD diphosphatase (EC 3.6.1.9), encoded by WP_010445544.1 or WP_010449692.1.
- ATP + H+ + NMN → NAD+ + Diphosphate in the cytosol. Nicotinamide-nucleotide adenylyltransferase (EC 2.7.7.18), encoded by WP_010448244.1.
- ATP + NAD+ → ADP + H+ + NADP+ in the cytosol. NAD kinase (EC 2.7.1.23), encoded by BLU37_RS17725.
- H2O + NAD+ → ADPribose + H+ + Nicotinamide in the cytosol. NAD nucleosidase (EC 3.5.1.-), no gene assigned.
- H2O + Nicotinamide → Nicotinate + Ammonium in the cytosol. Nicotinamidase (EC 3.5.1.19), encoded by WP_010451528.1 or WP_019360852.1 or WP_019361304.1 or WP_019361351.1 or WP_029529825.1.
- ATP + H2O + Nicotinate + 5-Phospho-alpha-D-ribose 1-diphosphate → ADP + Nicotinate D-ribonucleotide + Phosphate + Diphosphate in the cytosol. Nicotinic acid mononucleotide pyrophosphorylase (EC 6.3.4.21), encoded by WP_010449523.1.
- H2O + NMN → Phosphate + N Ribosylnicotinamide C11H15N2O5 in the extracellular space. Nmn hydrolysis (EC 3.1.3.5), encoded by WP_019361785.1.
- O-Succinylbenzoyl-CoA → CoA + 1,4-Dihydroxy-2-naphthoate in the cytosol. Naphthoate synthase (EC 4.1.3.36), encoded by BLU37_RS14100.
- N-((R)-4-Phosphopantothenoyl)-L-cysteine + H+ → CO2 + Pantetheine 4'-phosphate in the cytosol. Phosphopantothenoylcysteine decarboxylase (EC 4.1.1.36), encoded by WP_019362657.1.
- ATP + H+ + Pantetheine 4'-phosphate → Dephospho-CoA + Diphosphate in the cytosol. Pantetheine-phosphate adenylyltransferase (EC 2.7.7.3), encoded by coaD.
- ATP + Dephospho-CoA → ADP + CoA + H+ in the cytosol. Dephospho-CoA kinase (EC 2.7.1.24), encoded by WP_019361534.1.
- ATP + N Ribosylnicotinamide C11H15N2O5 → ADP + H+ + NMN in the cytosol. Ribosylnicotinamide kinase (EC 2.7.1.22), encoded by WP_019361891.1.
- ATP + H+ + L-Serine ⇌ Diphosphate + L-seryl-AMP in the cytosol. (L-seryl)adenylate synthase, encoded by WP_081354288.1 or WP_081354579.1.
- Coproporphyrinogen III + 2 H+ + O2 → 2 CO2 + 2 H2O + Protoporphyrinogen IX in the cytosol. Coproporphyrinogen oxidase (O2 required) (EC 1.3.3.3), encoded by WP_019361124.1.
- 1.5 O2 + Protoporphyrinogen IX → 3 H2O + Protoporphyrin in the cytosol. Protoporphyrinogen oxidase (aerobic) (EC 1.3.3.4), encoded by WP_010444158.1 or WP_029530162.1 or WP_081354341.1.
- 2 S-Adenosyl-L-methionine + Coproporphyrinogen III → 2 CO2 + 2 5'-Deoxyadenosine + 2 L-Methionine + Protoporphyrinogen IX in the cytosol. Oxygen Independent coproporphyrinogen-III oxidase (EC 1.3.99.22), encoded by WP_019361600.1 or WP_019361771.1.
- L-Glutamate 1-semialdehyde ⇌ 5-Amino-4-oxopentanoate in the cytosol. Glutamate-1-semialdehyde aminotransferase (EC 5.4.3.8), encoded by WP_010445091.1 or WP_010452996.1.
- 2 5-Amino-4-oxopentanoate → H+ + 2 H2O + Porphobilinogen in the cytosol. Porphobilinogen synthase (EC 4.2.1.24), encoded by WP_010448240.1 or hemB.
- H2O + 4 Porphobilinogen → Hydroxymethylbilane + 4 Ammonium in the cytosol. Hydroxymethylbilane synthase (EC 4.3.1.8), encoded by WP_019360283.1.
- Hydroxymethylbilane → H2O + Uroporphyrinogen III in the cytosol. Uroporphyrinogen-III synthase (EC 4.2.1.75), encoded by WP_081354312.1.
- 2 S-Adenosyl-L-methionine + Uroporphyrinogen III → 2 S-Adenosyl-L-homocysteine + Dihydrosirohydrochlorin + H+ in the cytosol. Uroporphyrinogen methyltransferase (EC 2.1.1.107), encoded by WP_010444477.1 or WP_081354313.1.
- Dihydrosirohydrochlorin + NAD+ → H+ + NADH + Sirohydrochlorin in the cytosol. Sirohydrochlorin dehydrogenase (NAD) (EC 1.3.1.76), encoded by WP_010444477.1.
- 4 H+ + Uroporphyrinogen III → 4 CO2 + Coproporphyrinogen III in the cytosol. Uroporphyrinogen decarboxylase (uroporphyrinogen III) (EC 4.1.1.37), encoded by hemE.
- L-Glutamyl-tRNA(Glu) + H+ + NADPH → L-Glutamate 1-semialdehyde + NADP+ + TRNA (Glu) in the cytosol. Glutamyl-tRNA reductase (EC 1.2.1.70), encoded by hemA.
- ATP + L-Glutamate + TRNA (Glu) → AMP + L-Glutamyl-tRNA(Glu) + Diphosphate in the cytosol. Glutamyl-tRNA synthetase (EC 6.1.1.24), encoded by WP_010445938.1 or WP_019361209.1 or WP_019363206.1.